# Lipid metabolism > lipid trafficking > endoplasmic reticulum-plasma membrane lipid transfer

Organism: Acer truncatum
Source: MapMan bin assignment (PLAZA 5.0)

Lipid metabolism > lipid trafficking > endoplasmic reticulum-plasma membrane lipid transfer > lipid transfer protein (ORP3a) (2):
- Atru.chr3.3948
- Atru.chr8.1986

Lipid metabolism > lipid trafficking > endoplasmic reticulum-plasma membrane lipid transfer > endoplasmic reticulum-plasma membrane tethering protein (SYTa/b/c) (4):
Atru.chr12.799, Atru.chr13.262, Atru.chr5.3307, Atru.chr8.1855

Identifier: 5.8.1
Parent bin: Lipid metabolism > lipid trafficking
Child terms with annotated genes: Lipid metabolism > lipid trafficking > endoplasmic reticulum-plasma membrane lipid transfer > lipid transfer protein (ORP3a) (2); Lipid metabolism > lipid trafficking > endoplasmic reticulum-plasma membrane lipid transfer > endoplasmic reticulum-plasma membrane tethering protein (SYTa/b/c) (4)
